# Redox homeostasis > tocopherol biosynthesis > MPBQ-methyltransferase (VTE3)

Organism: Olea europaea
Source: MapMan bin assignment (PLAZA 5.0)

Genes assigned to this bin (1):
- Oeu010878.1

Identifier: 10.6.4
Parent bin: Redox homeostasis > tocopherol biosynthesis
